# Taurine and hypotaurine metabolism - Acinetobacter vivianii
KEGG pathway aviv00430
Organism: Acinetobacter vivianii (Prokaryotes > Bacteria > other Gammaproteobacteria > Acinetobacter)
The steps and any description are KEGG's general ones. This genome's genes are matched to them by orthology.
Class: Metabolism > Metabolism of other amino acids

[Phosphate acetyltransferase-acetate kinase pathway, acetyl-CoA => acetate (module M00579, complete in this genome)]
1. Acetyl-CoA <=> Acetyl phosphate. Acetyl-CoA + Orthophosphate <=> CoA + Acetyl phosphate (R00230, EC 2.3.1.8). Catalysed by phosphate acetyltransferase: pta (LF296_02490).
2. Acetyl phosphate <=> Acetate. ATP + Acetate <=> ADP + Acetyl phosphate (R00315, EC 2.7.2.1). Catalysed by acetate kinase: LF296_02495.

[Further reactions]
- Taurine => 5-L-Glutamyl-taurine. (5-L-Glutamyl)-peptide + Taurine <=> Peptide + 5-L-Glutamyl-taurine (R01687, EC 2.3.2.2). Catalysed by gamma-glutamyltranspeptidase / glutathione hydrolase: ggt (LF296_04925).
- Taurine => Aminoacetaldehyde + Sulfite. Taurine + 2-Oxoglutarate + Oxygen <=> Sulfite + Aminoacetaldehyde + Succinate + CO2 (R05320, EC 1.14.11.17). Catalysed by taurine dioxygenase: tauD (LF296_05680).

[Modules complete in this genome]
- Phosphate acetyltransferase-acetate kinase pathway, acetyl-CoA => acetate (M00579)
